D-glucarate degradation in Massilia horti

Class: Carbohydrate acid metabolism. Proteins placed by automatic annotation (unreviewed entries).

Sub-pathway: 2,5-dioxopentanoate from D-glucarate
Step 1 of 2: glucarate dehydratase (EC 4.2.1.40). Genes: gudD (E4O92_18750, A0A4Y9SY75)
  D-glucarate = 5-dehydro-4-deoxy-D-glucarate + H2O [RHEA:14573]
Step 2 of 2: 5-dehydro-4-deoxyglucarate dehydratase (EC 4.2.1.41). Genes: kdgD (E4O92_23480, A0A4Y9SQU8)
  5-dehydro-4-deoxy-D-glucarate + H(+) = 2,5-dioxopentanoate + CO2 + H2O [RHEA:24608]
